Organism: Corchorus capsularis
Source: CcapsularisCyc enzyme list, placed on PMN pathways by enzyme name (computationally predicted pathway/genome database)

Steps:
1. L-glutamate + ATP => γ-L-glutamyl 5-phosphate + ADP (EC 2.7.2.11)
   enzyme: glutamate 5-kinase, encoded by CCACVL1_25066, CCACVL1_21165
2. γ-L-glutamyl 5-phosphate + NADPH + H+ => L-glutamate 5-semialdehyde + phosphate + NADP+ (EC 1.2.1.41)
   enzyme: glutamate-5-semialdehyde dehydrogenase, encoded by CCACVL1_25066, CCACVL1_21165
3. L-ornithine + 2-oxoglutarate => L-glutamate + L-glutamate 5-semialdehyde (EC 2.6.1.13)
   enzyme: ornithine aminotransferase, encoded by CCACVL1_18987
4. L-glutamate 5-semialdehyde <=> H+ + H2O + (S)-1-pyrroline-5-carboxylate (spontaneous)
   follows step 2
5. (S)-1-pyrroline-5-carboxylate + NAD(P)H + 2 H+ => L-proline + NAD(P)+ (EC 1.5.1.2)
   enzyme: pyrroline-5-carboxylate reductase, encoded by CCACVL1_25558

Genes (4): CCACVL1_25066, CCACVL1_21165, CCACVL1_18987, CCACVL1_25558

The pathway described above is: L-proline biosynthesis III

Identifier: PWY-3341
Pathway class: L-proline Biosynthesis
Evidence in the reference record: experimental
References: PMID 8022935, 1384052, 9576796, 8103048, 15032841, 12602867, 14742440

Summary (from the reference record of this pathway):
In addition to be a major constituent of proteins, proline also acts as an osmotic protectant in bacteria, plants and animals that are under osmotic stress. In Arabidopsis, proline can account for up to 20% of the free amino acid pool after salt stress[PMID 8022935]. There are two alternative routes in proline biosynthesis in higher plants: the ornithine and the glutamate pathways. It is also known that, as in plants, both ornithine and glutamate are precursors of proline biosynthesis in microorganisms and mammals. The plant glutamate pathway differs from that in bacteria and human. In bacteria and human, the conversion of glutamate to glutamate-5-semialdehyde (GSA) is catalyzed by two enzymes via two consecutive reactions, whereas, in higher plants the conversion is catalyzed by a bi-functional enzyme in a single reaction[PMID 1384052]. Many research activities have been devoted to understand the relative contributions of the two alternative pathways to the increased proline accumulations under stress. Measurement of free proline content and gene expression and enzyme activity levels from salt-stress treated plants[PMID 9576796] showed that in young Arabidopsis plants, both the ornithine and the glutamate pathways contribute to the increase of proline level during osmotic stress, whereas, in adult plants, only the glutamate pathway plays an important role in proline accumulation. The decreased ornithine aminotransferase (OAT) and increased pyrroline-5-carboxylate synthetase (P5CS) transcripts level in salt-stressed month bean plants suggested that the glutamate pathway is the major contributor in proline accumulation upon osmotic stress[PMID 8103048]. The same study also found that the glutamate pathway is upregulated under nitrogen limitation, whereas, the ornithine pathway is prominent under high nitrogen input. Studies of transcripts level of P5CS and OAT and their correlations with the free proline content in Medicago, however, suggested that both the ornithine and the glutamate pathways contribute to the osmotic stress-induced proline accumulation[PMID 15032841]. Abscisic acid (ABA) and salt stress stimulate proline biosynthesis in plants[PMID 12602867]. On the other hand, phospholipase D (PLD) was shown a negative regulator of proline biosynthesis in Arabidopsis thaliana[PMID 14742440]. The first reaction catalyzed by P5CS is the rate-limiting step. P5CS is primarily regulated at the transcriptional level[PMID 9351242].
